Thiamine biosynthesis in Actibacterium EMB200-NS6

Genome GCF_001305615.1 (Alphaproteobacteria); 5 of 11 orthologous groups present.

- ThiD, Hydroxymethylpyrimidine/phosphomethylpyrimidine kinase (COG0351; EC 2.7.1.49;EC 2.7.4.7): TQ29_RS09700 (WP_054538990.1, 266 aa)
- ThiS, Sulfur carrier protein ThiS (COG2104): TQ29_RS09710 (WP_037211344.1, 65 aa)
- ThiE, Thiamine monophosphate synthase (COG0352; EC 2.5.1.3): TQ29_RS09455 (WP_054538946.1, 206 aa), TQ29_RS09720 (WP_157445563.1, 198 aa)
- ThiG, Thiazole synthase ThiGH, ThiG subunit (COG2022; EC 2.8.1.10): TQ29_RS09715 (WP_054538992.1, 256 aa)
- ThiN, Thiamine pyrophosphokinase (COG1564; EC 2.7.6.2): TQ29_RS12015 (WP_054539356.1, 220 aa)
Not found in this genome: ThiC (COG0422), ThiI (COG0301), ThiH (COG1060), ThiL (COG0611), ThiM (COG2145), ThiR (COG1992)
